Pathway: Vitamin B6 metabolism - Pseudomonas paraeruginosa PA7
KEGG pathway pap00750
Organism: Pseudomonas paraeruginosa PA7 (Prokaryotes > Bacteria > other Gammaproteobacteria > Pseudomonas)
Derived from the reference map by orthology, which does not show that the pathway is active here.
Class: Metabolism > Metabolism of cofactors and vitamins

## Pyridoxal phosphate biosynthesis, erythrose-4P => pyridoxal-P (module M00124, complete in this genome)
1) D-Erythrose 4-phosphate <=> 4-Phospho-D-erythronate. D-Erythrose 4-phosphate + NAD+ + H2O <=> 4-Phospho-D-erythronate + NADH + H+ (R01825, EC 1.2.1.72). Catalysed by D-erythrose 4-phosphate dehydrogenase: epd (PSPA7_0654).
2) 4-Phospho-D-erythronate <=> 2-Oxo-3-hydroxy-4-phosphobutanoate. 4-Phospho-D-erythronate + NAD+ <=> 2-Oxo-3-hydroxy-4-phosphobutanoate + NADH + H+ (R04210, EC 1.1.1.290). Catalysed by erythronate-4-phosphate dehydrogenase: pdxB (PSPA7_4010).
3) 2-Oxo-3-hydroxy-4-phosphobutanoate <=> O-Phospho-4-hydroxy-L-threonine. O-Phospho-4-hydroxy-L-threonine + 2-Oxoglutarate <=> 2-Oxo-3-hydroxy-4-phosphobutanoate + L-Glutamate (R05085, EC 2.6.1.52). Catalysed by phosphoserine aminotransferase: serC (PSPA7_1962).
4) O-Phospho-4-hydroxy-L-threonine => 2-Amino-3-oxo-4-phosphonooxybutyrate. O-Phospho-4-hydroxy-L-threonine + NAD+ <=> 2-Amino-3-oxo-4-phosphonooxybutyrate + NADH + H+ (R05681, EC 1.1.1.262). Catalysed by 4-hydroxythreonine-4-phosphate dehydrogenase: pdxA2 (PSPA7_0737), pdxA1 (PSPA7_3077).
5) 2-Amino-3-oxo-4-phosphonooxybutyrate => 3-Amino-2-oxopropyl phosphate. 2-Amino-3-oxo-4-phosphonooxybutyrate <=> 3-Amino-2-oxopropyl phosphate + CO2 (R07406, EC 1.1.1.262). Catalysed by 4-hydroxythreonine-4-phosphate dehydrogenase: pdxA2, pdxA1.
6) 3-Amino-2-oxopropyl phosphate => Pyridoxine phosphate. 3-Amino-2-oxopropyl phosphate + 1-Deoxy-D-xylulose 5-phosphate <=> Pyridoxine phosphate + Orthophosphate + 2 H2O (R05838, EC 2.6.99.2). Catalysed by pyridoxine 5-phosphate synthase: pdxJ (PSPA7_4746).
7) Pyridoxine phosphate => Pyridoxal phosphate. Pyridoxine phosphate + Oxygen <=> Hydrogen peroxide + Pyridoxal phosphate (R00278, EC 1.4.3.5). Catalysed by pyridoxamine 5'-phosphate oxidase: pdxH (PSPA7_4331).

## Further reactions
* O-Phospho-4-hydroxy-L-threonine => 4-Hydroxy-L-threonine. O-Phospho-4-hydroxy-L-threonine + H2O <=> 4-Hydroxy-L-threonine + Orthophosphate (R05086, EC 4.2.3.1). Catalysed by threonine synthase: thrC (PSPA7_1384).
* Pyridoxal => Pyridoxal phosphate. ATP + Pyridoxal <=> ADP + Pyridoxal phosphate (R00174, EC 2.7.1.35). Catalysed by pyridoxine kinase: PSPA7_6318.
* Pyridoxine <=> Pyridoxal. Pyridoxine + Oxygen <=> Pyridoxal + Hydrogen peroxide (R01711, EC 1.4.3.5). Catalysed by pyridoxamine 5'-phosphate oxidase: pdxH.
* Pyridoxine => Pyridoxine phosphate. ATP + Pyridoxine <=> ADP + Pyridoxine phosphate (R01909, EC 2.7.1.35). Catalysed by pyridoxine kinase: PSPA7_6318.
* Pyridoxamine phosphate => Pyridoxal phosphate. Pyridoxamine phosphate + H2O + Oxygen <=> Pyridoxal phosphate + Ammonia + Hydrogen peroxide (R00277, EC 1.4.3.5). Catalysed by pyridoxamine 5'-phosphate oxidase: pdxH.
* Pyridoxamine <=> Pyridoxal. Pyridoxamine + H2O + Oxygen <=> Pyridoxal + Ammonia + Hydrogen peroxide (R01710, EC 1.4.3.5). Catalysed by pyridoxamine 5'-phosphate oxidase: pdxH.
* Pyridoxamine => Pyridoxamine phosphate. ATP + Pyridoxamine <=> ADP + Pyridoxamine phosphate (R02493, EC 2.7.1.35). Catalysed by pyridoxine kinase: PSPA7_6318.

## Modules complete in this genome
* Pyridoxal phosphate biosynthesis, erythrose-4P => pyridoxal-P (M00124)
